UMP biosynthesis via salvage pathway in Kordiimonas lacus

Class: Pyrimidine metabolism. Proteins placed by automatic annotation (unreviewed entries).

Sub-pathway: UMP from uracil
Step 1 of 1: uracil phosphoribosyltransferase (EC 2.4.2.9). Genes: upp (SAMN04488071_2436, A0A1G7BAT1)
  UMP + diphosphate = 5-phospho-alpha-D-ribose 1-diphosphate + uracil [RHEA:13017]
